Corynebacterium-Pseudopelargi (paromita98/RECONSTRUCTION-OF-GENOME-SCALE-METABOLIC-MODEL): long-chain fatty acid activation
Organism: Corynebacterium pseudopelargi
33 reactions and 1 gene.

reaction | equation | compartment | EC | gene rule | PMID
Butanoate:CoA ligase (AMP-forming) | ATP + CoA + Butyrate → PPi + H+ + AMP + Butyryl-CoA | cytosol | 6.2.1.3 | NZ_CP033898_1_2130584_2132251 | -
Palmitate:CoA ligase (AMP-forming) | ATP + CoA + Palmitate → PPi + H+ + AMP + Palmitoyl-CoA | cytosol | 6.2.1.3 | NZ_CP033898_1_2130584_2132251 | -
FACOAL140(ISO) | ATP + CoA + fa1 → PPi + AMP + fa1coa | cytosol | 6.2.1.3 | NZ_CP033898_1_2130584_2132251 | -
FACOAL150(anteiso) | ATP + CoA + fa4 → PPi + AMP + fa4coa | cytosol | 6.2.1.3 | NZ_CP033898_1_2130584_2132251 | -
FACOAL150(ISO) | ATP + CoA + fa3 → PPi + AMP + fa3coa | cytosol | 6.2.1.3 | NZ_CP033898_1_2130584_2132251 | -
FACOAL160(ISO) | ATP + CoA + fa6 → PPi + AMP + fa6coa | cytosol | 6.2.1.3 | NZ_CP033898_1_2130584_2132251 | -
FACOAL170(anteiso) | ATP + CoA + fa12 → PPi + AMP + fa12coa | cytosol | 6.2.1.3 | NZ_CP033898_1_2130584_2132251 | -
FACOAL170(ISO) | ATP + CoA + fa11 → PPi + AMP + fa11coa | cytosol | 6.2.1.3 | NZ_CP033898_1_2130584_2132251 | -
acyl-coenzyme A ligase | ATP + CoA + Myristic acid → PPi + H+ + AMP + Myristoyl-CoA | cytosol | 6.2.1.3 | NZ_CP033898_1_2130584_2132251 | -
fatty-acid-CoA ligase (decanoate transport via vectoral Co-A coupling) | ATP [cytosol] + CoA [cytosol] + H+ [extracellular space] + Decanoate [extracellular space] → PPi [cytosol] + 2 H+ [cytosol] + AMP [cytosol] + Decanoyl-CoA [cytosol] | several | 6.2.1.3 | NZ_CP033898_1_2130584_2132251 | -
fatty-acid-CoA ligase (dodecanoate transport via vectoral Co-A coupling) | ATP [cytosol] + CoA [cytosol] + H+ [extracellular space] + ddca [extracellular space] → PPi [cytosol] + 2 H+ [cytosol] + AMP [cytosol] + Lauroyl-CoA [cytosol] | several | 6.2.1.3 | NZ_CP033898_1_2130584_2132251 | -
fatty-acid-CoA ligase (tetradecanoate transport via vectoral Co-A coupling) | ATP [cytosol] + CoA [cytosol] + H+ [extracellular space] + Myristic acid [extracellular space] → PPi [cytosol] + 2 H+ [cytosol] + AMP [cytosol] + Myristoyl-CoA [cytosol] | several | 6.2.1.3 | NZ_CP033898_1_2130584_2132251 | -
fatty-acid-CoA ligase (tetradecenoate transport via vectoral Co-A coupling) | ATP [cytosol] + CoA [cytosol] + H+ [extracellular space] + tetradecenoate [extracellular space] → PPi [cytosol] + H+ [cytosol] + AMP [cytosol] + Tetradecenoyl-CoA [cytosol] | several | 6.2.1.3 | NZ_CP033898_1_2130584_2132251 | -
fatty-acid-CoA ligase (hexadecanoate transport via vectoral Co-A coupling) | ATP [cytosol] + CoA [cytosol] + H+ [extracellular space] + Palmitate [extracellular space] → PPi [cytosol] + 2 H+ [cytosol] + AMP [cytosol] + Palmitoyl-CoA [cytosol] | several | 6.2.1.3 | NZ_CP033898_1_2130584_2132251 | -
fatty-acid-CoA ligase (hexadecenoate transport via vectoral Co-A coupling) | ATP [cytosol] + CoA [cytosol] + H+ [extracellular space] + hexadecenoate [extracellular space] → PPi [cytosol] + H+ [cytosol] + AMP [cytosol] + Hexadecenoyl-CoA [cytosol] | several | 6.2.1.3 | NZ_CP033898_1_2130584_2132251 | -
fatty-acid-CoA ligase (octadecanoate transport via vectoral Co-A coupling) | ATP [cytosol] + CoA [cytosol] + H+ [extracellular space] + ocdca [extracellular space] → PPi [cytosol] + 2 H+ [cytosol] + AMP [cytosol] + strcoa [cytosol] | several | 6.2.1.3 | NZ_CP033898_1_2130584_2132251 | -
fatty-acid-CoA ligase (octadecenoate transport via vectoral Co-A coupling) | ATP [cytosol] + CoA [cytosol] + H+ [extracellular space] + octadecenoate [extracellular space] → PPi [cytosol] + H+ [cytosol] + AMP [cytosol] + Octadecenoyl-CoA [cytosol] | several | 6.2.1.3 | NZ_CP033898_1_2130584_2132251 | -
fatty-acid-CoA ligase (hexanoate transport via vectoral Co-A coupling) | ATP [cytosol] + CoA [cytosol] + H+ [extracellular space] + Hexanoate [extracellular space] → PPi [cytosol] + 2 H+ [cytosol] + AMP [cytosol] + Hexanoyl-CoA [cytosol] | several | 6.2.1.3 | NZ_CP033898_1_2130584_2132251 | -
fatty-acid-CoA ligase (octanoate transport via vectoral Co-A coupling) | ATP [cytosol] + CoA [cytosol] + H+ [extracellular space] + octanoate [extracellular space] → PPi [cytosol] + 2 H+ [cytosol] + AMP [cytosol] + Octanoyl-CoA [cytosol] | several | 6.2.1.3 | NZ_CP033898_1_2130584_2132251 | -
octanoyl-CoA ligase | ATP + CoA + octanoate → PPi + H+ + AMP + Octanoyl-CoA | cytosol | 6.2.1.3 | NZ_CP033898_1_2130584_2132251 | -
fatty-acid--CoA ligase (octadecynoate) | ATP + CoA + octadecynoate → PPi + AMP + Octadecynoyl-CoA | cytosol | 6.2.1.3 | NZ_CP033898_1_2130584_2132251 | -
acyl-coenzyme A ligase | ATP + CoA + ocdca → PPi + H+ + AMP + strcoa | cytosol | 6.2.1.3 | NZ_CP033898_1_2130584_2132251 | -
acyl-coenzyme A ligase | ATP + CoA + ddca → PPi + H+ + AMP + Lauroyl-CoA | cytosol | 6.2.1.3 | NZ_CP033898_1_2130584_2132251 | -
fatty-acid--CoA ligase (decanoate), peroxisomal | ATP + CoA + Decanoate → PPi + H+ + AMP + Decanoyl-CoA | cytosol | 6.2.1.3 | NZ_CP033898_1_2130584_2132251 | -
fatty-acid--CoA ligase (Iso-C16:1) | ATP + CoA + Fatty acid (Iso-C16:1) ⇌ PPi + H+ + AMP + Iso-C16:1 CoA | cytosol | 6.2.1.3 | NZ_CP033898_1_2130584_2132251 | -
fatty-acid--CoA ligase (anteiso-C17:1) | ATP + CoA + Fatty acid (Anteiso-C17:1) ⇌ PPi + H+ + AMP + Anteiso-C17:1 CoA | cytosol | 6.2.1.3 | NZ_CP033898_1_2130584_2132251 | -
fatty-acid--CoA ligase (Iso-C17:1) | ATP + CoA + Fatty acid (Iso-C17:1) ⇌ PPi + H+ + AMP + Iso-C17:1 CoA | cytosol | 6.2.1.3 | NZ_CP033898_1_2130584_2132251 | -
fatty-acid--CoA ligase (Iso-C14:0) | ATP + CoA + fa1 → PPi + AMP + Iso-C14:0 CoA | cytosol | 6.2.1.3 | NZ_CP033898_1_2130584_2132251 | -
fatty-acid--CoA ligase (anteiso-C15:0) | ATP + CoA + fa4 → PPi + AMP + Anteiso-C15:0 CoA | cytosol | 6.2.1.3 | NZ_CP033898_1_2130584_2132251 | -
fatty-acid--CoA ligase (Iso-C15:0) | ATP + CoA + fa3 → PPi + AMP + Iso-C15:0 CoA | cytosol | 6.2.1.3 | NZ_CP033898_1_2130584_2132251 | -
fatty-acid--CoA ligase (Iso-C16:0) | ATP + CoA + fa6 → PPi + AMP + Iso-C16:0 CoA | cytosol | 6.2.1.3 | NZ_CP033898_1_2130584_2132251 | -
fatty-acid--CoA ligase (Iso-C17:0) | ATP + CoA + fa11 → PPi + AMP + Iso-C17:0 CoA | cytosol | 6.2.1.3 | NZ_CP033898_1_2130584_2132251 | -
acyl coa transferase (c18:1(c9)) | ATP + CoA + Oleate → PPi + H+ + AMP + cis-octadec-9-enoyl-coa | cytosol | 6.2.1.3 | NZ_CP033898_1_2130584_2132251 | -